Purine synthesis in Flavobacterium frigidarium
Subsystem of Flavobacterium_frigidarium_A8_bc54_testmultiplegenomes (TheMEMOLab/SalmonMicrobialGenomeAtlas_SMGA), a genome-scale metabolic model of Flavobacterium frigidarium. It holds 13 reactions and 18 genes.

1. adenylsuccinate lyase (ADSL1r), EC 4.3.2.2
   N6-(1,2-Dicarboxyethyl)-AMP ⇌ AMP + Fumarate  (cytosol)
   Genes: Flavobacterium_frigidarium_A8_bc54__testmultiplegenomes.RAST.CDS.4289 or Flavobacterium_frigidarium_A8_bc54__testmultiplegenomes.RAST.CDS.4289

2. adenylosuccinate lyase (ADSL2r), EC 4.3.2.2
   (S)-2-[5-Amino-1-(5-phospho-D-ribosyl)imidazole-4-carboxamido]succinate ⇌ 5-Amino-1-(5-Phospho-D-ribosyl)imidazole-4-carboxamide + Fumarate  (cytosol)
   Genes: Flavobacterium_frigidarium_A8_bc54__testmultiplegenomes.RAST.CDS.4289

3. Phosphoribosylaminoimidazolecarboxamide Formyltransferase (AICART), EC 2.1.2.3
   10-Formyltetrahydrofolate + 5-Amino-1-(5-Phospho-D-ribosyl)imidazole-4-carboxamide ⇌ 5-Formamido-1-(5-phospho-D-ribosyl)imidazole-4-carboxamide + 5,6,7,8-Tetrahydrofolate  (cytosol)
   Genes: Flavobacterium_frigidarium_A8_bc54__testmultiplegenomes.RAST.CDS.1507

4. IMP Cyclohydrolase (IMPC), EC 2.1.2.3, 3.5.4.10
   Water + IMP ⇌ 5-Formamido-1-(5-phospho-D-ribosyl)imidazole-4-carboxamide  (cytosol)
   Genes: Flavobacterium_frigidarium_A8_bc54__testmultiplegenomes.RAST.CDS.1507

5. 1-(5-Phosphoribosyl)-5-amino-4-imidazolecarboxamide:pyrophosphate phosphoribosyltransferase (AICAMPRT)
   5-Amino-4-imidazolecarboxyamide + 5-Phospho-alpha-D-ribose 1-diphosphate → 5-Amino-1-(5-Phospho-D-ribosyl)imidazole-4-carboxamide + proton + Diphosphate  (cytosol)
   Genes: Flavobacterium_frigidarium_A8_bc54__testmultiplegenomes.RAST.CDS.3473

6. phosphoribosylaminoimidazole carboxylase (mutase rxn) (AIRC3), EC 5.4.99.18
   5-amino-1-(5-phospho-D-ribosyl)imidazole-4-carboxylate ⇌ 5-phosphoribosyl-5-carboxyaminoimidazole  (cytosol)
   Genes: Flavobacterium_frigidarium_A8_bc54__testmultiplegenomes.RAST.CDS.1664

7. Glutamine Phosphoribosyldiphosphate Amidotransferase (GLUPRT), EC 2.4.2.14
   L-glutamine + Water + 5-Phospho-alpha-D-ribose 1-diphosphate → L-glutamate + Diphosphate + 5-Phospho-beta-D-ribosylamine  (cytosol)
   Genes: Flavobacterium_frigidarium_A8_bc54__testmultiplegenomes.RAST.CDS.692 or Flavobacterium_frigidarium_A8_bc54__testmultiplegenomes.RAST.CDS.693

8. phosphoribosylglycinamide synthetase (PRAGS)
   ATP + Glycine + 5-Phospho-beta-D-ribosylamine → ADP + N1-(5-Phospho-D-ribosyl)glycinamide + proton + hydrogenphosphate  (cytosol)
   Genes: Flavobacterium_frigidarium_A8_bc54__testmultiplegenomes.RAST.CDS.909 or Flavobacterium_frigidarium_A8_bc54__testmultiplegenomes.RAST.CDS.908 or Flavobacterium_frigidarium_A8_bc54__testmultiplegenomes.RAST.CDS.906

9. phosphoribosylglycinamide formyltransferase, irreversible (GARFTi)
   10-Formyltetrahydrofolate + N1-(5-Phospho-D-ribosyl)glycinamide → N2-Formyl-N1-(5-phospho-D-ribosyl)glycinamide + proton + 5,6,7,8-Tetrahydrofolate  (cytosol)
   Genes: Flavobacterium_frigidarium_A8_bc54__testmultiplegenomes.RAST.CDS.697

10. Phosphoribosylformylglycinamidine Synthase (PRFGS), EC 6.3.5.3
   ATP + N2-Formyl-N1-(5-phospho-D-ribosyl)glycinamide + L-glutamine + Water → ADP + 2-(Formamido)-N1-(5-phospho-D-ribosyl)acetamidine + L-glutamate + proton + hydrogenphosphate  (cytosol)
   Genes: (Flavobacterium_frigidarium_A8_bc54__testmultiplegenomes.RAST.CDS.2313 or Flavobacterium_frigidarium_A8_bc54__testmultiplegenomes.RAST.CDS.2312 or Flavobacterium_frigidarium_A8_bc54__testmultiplegenomes.RAST.CDS.2314) and (Flavobacterium_frigidarium_A8_bc54__testmultiplegenomes.RAST.CDS.2312 or Flavobacterium_frigidarium_A8_bc54__testmultiplegenomes.RAST.CDS.2313 or Flavobacterium_frigidarium_A8_bc54__testmultiplegenomes.RAST.CDS.2314)

11. phosphoribosylaminoimidazole synthase (PRAIS), EC 6.3.3.1
   ATP + 2-(Formamido)-N1-(5-phospho-D-ribosyl)acetamidine → ADP + 5-amino-1-(5-phospho-D-ribosyl)imidazole + 2 proton + hydrogenphosphate  (cytosol)
   Genes: Flavobacterium_frigidarium_A8_bc54__testmultiplegenomes.RAST.CDS.2157

12. phosphoribosylaminoimidazole carboxylase (AIRC2), EC 6.3.4.18
   5-amino-1-(5-phospho-D-ribosyl)imidazole + ATP + Bicarbonate → 5-phosphoribosyl-5-carboxyaminoimidazole + ADP + proton + hydrogenphosphate  (cytosol)
   Genes: Flavobacterium_frigidarium_A8_bc54__testmultiplegenomes.RAST.CDS.1666 or Flavobacterium_frigidarium_A8_bc54__testmultiplegenomes.RAST.CDS.1665

13. phosphoribosylaminoimidazolesuccinocarboxamide synthase (PRASCSi), EC 6.3.2.6
   5-amino-1-(5-phospho-D-ribosyl)imidazole-4-carboxylate + L-aspartate + ATP → (S)-2-[5-Amino-1-(5-phospho-D-ribosyl)imidazole-4-carboxamido]succinate + ADP + proton + hydrogenphosphate  (cytosol)
   Genes: Flavobacterium_frigidarium_A8_bc54__testmultiplegenomes.RAST.CDS.1349 or Flavobacterium_frigidarium_A8_bc54__testmultiplegenomes.RAST.CDS.1348

Genes: Flavobacterium_frigidarium_A8_bc54__testmultiplegenomes.RAST.CDS.4289, Flavobacterium_frigidarium_A8_bc54__testmultiplegenomes.RAST.CDS.3473, Flavobacterium_frigidarium_A8_bc54__testmultiplegenomes.RAST.CDS.1507, Flavobacterium_frigidarium_A8_bc54__testmultiplegenomes.RAST.CDS.1666, Flavobacterium_frigidarium_A8_bc54__testmultiplegenomes.RAST.CDS.1665, Flavobacterium_frigidarium_A8_bc54__testmultiplegenomes.RAST.CDS.1664, Flavobacterium_frigidarium_A8_bc54__testmultiplegenomes.RAST.CDS.697, Flavobacterium_frigidarium_A8_bc54__testmultiplegenomes.RAST.CDS.692, Flavobacterium_frigidarium_A8_bc54__testmultiplegenomes.RAST.CDS.693, Flavobacterium_frigidarium_A8_bc54__testmultiplegenomes.RAST.CDS.909, Flavobacterium_frigidarium_A8_bc54__testmultiplegenomes.RAST.CDS.908, Flavobacterium_frigidarium_A8_bc54__testmultiplegenomes.RAST.CDS.906, Flavobacterium_frigidarium_A8_bc54__testmultiplegenomes.RAST.CDS.2157, Flavobacterium_frigidarium_A8_bc54__testmultiplegenomes.RAST.CDS.1349, Flavobacterium_frigidarium_A8_bc54__testmultiplegenomes.RAST.CDS.1348, Flavobacterium_frigidarium_A8_bc54__testmultiplegenomes.RAST.CDS.2313, Flavobacterium_frigidarium_A8_bc54__testmultiplegenomes.RAST.CDS.2312, Flavobacterium_frigidarium_A8_bc54__testmultiplegenomes.RAST.CDS.2314